Selenocysteinyl-tRNA(Sec) biosynthesis in Halobaculum gomorrense

Class: Aminoacyl-tRNA biosynthesis. Proteins placed by automatic annotation (unreviewed entries).

Sub-pathway: L-seryl-tRNA(Sec) from L-serine and tRNA(Sec)
Step 1 of 1: serine--tRNA ligase (EC 6.1.1.11). Genes: serS (SAMN05443636_2682, A0A1M5T919)
  tRNA(Sec) + L-serine + ATP = L-seryl-tRNA(Sec) + AMP + diphosphate + H(+) [RHEA:42580]
  tRNA(Ser) + L-serine + ATP = L-seryl-tRNA(Ser) + AMP + diphosphate + H(+) [RHEA:12292]
